Central Metabolism in Sediminimonas qiaohouensis DSM 21189
Subsystem of EMBL GEMs Sediminimonas qiaohouensis DSM 21189, a genome-scale metabolic model of Sediminimonas qiaohouensis DSM 21189. It holds 3 reactions and 5 genes.
The model file names no subsystems; reactions are grouped by the subsystem or pathway that their identifiers have in BiGG, VMH, KEGG or MetaCyc, so a group may be only a fragment of its pathway.

reaction | equation | compartment | EC | gene rule | PMID
Glycerol-3-phosphate dehydrogenase (FAD) | FAD + Glycerol 3-phosphate -> Dihydroxyacetone phosphate + FADH2 | cytosol | 1.1.99.5 | WP_037373502.1 | -
3-oxoacid CoA-transferase (Succinyl-CoA: acetoacetate) | Acetoacetate + Succinyl-CoA -> Acetoacetyl-CoA + Succinate | cytosol | 2.8.3.5 | WP_026756383.1 or WP_037374329.1 or (WP_026756382.1 and WP_026756383.1) | -
Pyruvate,phosphate dikinase. | ATP + Phosphate + Pyruvate -> AMP + H+ + Phosphoenolpyruvate + Diphosphate | cytosol | 2.7.9.1 | WP_026757773.1 | -

Genes: WP_037373502.1, WP_026756383.1, WP_037374329.1, WP_026756382.1, WP_026757773.1